One subsystem of EMBL GEMs Chryseobacterium piscicola DSM 21068, a genome-scale metabolic model of Chryseobacterium piscicola DSM 21068: 16 reactions and 12 genes.
The model file names no subsystems; reactions are grouped by the subsystem or pathway that their identifiers have in BiGG, VMH, KEGG or MetaCyc, so a group may be only a fragment of its pathway.

reaction | equation | compartment | EC | gene rule | PMID
L-alanyl-gamma-L-glutamate peptidase | L-alanine-L-glutamate + H2O → L-Alanine + L-Glutamate | cytosol | 3.4.13.18 | WP_076451622.1 | -
Murein D,D-endopeptidase (murein5px4p) (periplasm) | H2O + Two disacharide linked murein units, pentapeptide crosslinked tetrapeptide (A2pm->D-ala) (middle of chain) → Two linked disacharide pentapeptide and tetrapeptide murein units (uncrosslinked, middle of chain) | periplasm | - | WP_076451325.1 or WP_076452516.1 | -
Murein D,D-endopeptidase (murein4px4px4p) (periplasm) | H2O + Three disacharide linked murein units (tetrapeptide crosslinked tetrapeptide (A2pm->D-ala) & tetrapeptide corsslinked tetrapeptide (A2pm->D-ala)) (middle of chain) → Three disacharide linked murein units (tetrapeptide crosslinked tetrapeptide (A2pm->D-ala), one uncrosslinked tetrapaptide) (middle of chain) | periplasm | - | WP_076451325.1 or WP_076452516.1 | -
Murein lytic transglycosylase (murein4px4p4p) (periplasm) | Three disacharide linked murein units (tetrapeptide crosslinked tetrapeptide (A2pm->D-ala), one uncrosslinked tetrapaptide) (middle of chain) → N-Acetyl-D-glucosamine(anhydrous)N-Acetylmuramyl-tetrapeptide + Two disacharide linked murein units, tetrapeptide corsslinked tetrapeptide (A2pm->D-ala) (middle of chain) | periplasm | - | - | -
N-Acetyl-D-glucosamine(anhydrous)N-Acetylmuramyl-tetrapeptide amidase (periplasm) | N-Acetyl-D-glucosamine(anhydrous)N-Acetylmuramyl-tetrapeptide + H2O → L-alanine-D-glutamate-meso-2,6-diaminoheptanedioate-D-alanine + N-Acetyl-D-glucosamine(anhydrous)N-Acetylmuramic acid | periplasm | - | WP_076449519.1 or WP_076452265.1 | -
Tetrapeptide (LalaDgluMdapDala) transport via ABC system (periplasm) | ATP [cytosol] + H2O [cytosol] + L-alanine-D-glutamate-meso-2,6-diaminoheptanedioate-D-alanine [periplasm] → L-alanine-D-glutamate-meso-2,6-diaminoheptanedioate-D-alanine [cytosol] + ADP [cytosol] + H+ [cytosol] + Phosphate [cytosol] | several | - | - | -
Tetrapeptide L,D-carboxypeptidase | L-alanine-D-glutamate-meso-2,6-diaminoheptanedioate-D-alanine + H2O → L-alanine-D-glutamate-meso-2,6-diaminoheptanedioate + D-Alanine | cytosol | - | WP_076448874.1 | -
UDP-N-acetylmuramate:L-alanyl-gamma-D-glutamyl-meso-diaminopimelate ligase | L-alanine-D-glutamate-meso-2,6-diaminoheptanedioate + ATP + UDP-N-acetylmuramate → ADP + H+ + Phosphate + UDP-N-acetylmuramoyl-L-alanyl-D-gamma-glutamyl-meso-2,6-diaminopimelate | cytosol | - | WP_076451816.1 | -
UDP-N-acetylmuramate:L-alanyl-gamma-D-glutamyl-meso-diaminopimelate-D-alanine ligase | L-alanine-D-glutamate-meso-2,6-diaminoheptanedioate-D-alanine + ATP + UDP-N-acetylmuramate → ADP + H+ + Phosphate + UDP-N-acetylmuramoyl-L-alanyl-D-gamma-glutamyl-meso-2,6-diaminopimelate-D-alanine | cytosol | - | WP_076451816.1 | -
UDP-N-acetylmuramoyl-L-alanyl-D-gamma-glutamyl-meso-2,6-diaminopimelate-D-alanine L,D-carboxypeptidase | H2O + UDP-N-acetylmuramoyl-L-alanyl-D-gamma-glutamyl-meso-2,6-diaminopimelate-D-alanine → D-Alanine + UDP-N-acetylmuramoyl-L-alanyl-D-gamma-glutamyl-meso-2,6-diaminopimelate | cytosol | - | WP_076448874.1 | -
Murein D,D-endopeptidase (murein4px4p) (periplasm) | H2O + Two disacharide linked murein units, tetrapeptide corsslinked tetrapeptide (A2pm->D-ala) (middle of chain) → Two linked disacharide tetrapeptide murein units (uncrosslinked, middle of chain) | periplasm | - | WP_076451325.1 or WP_076452516.1 | -
Murein lytic transglycosylase (murein4p4p) (periplasm) | Two linked disacharide tetrapeptide murein units (uncrosslinked, middle of chain) → 2 N-Acetyl-D-glucosamine(anhydrous)N-Acetylmuramyl-tetrapeptide | periplasm | - | - | -
Murein L,D-endopeptidase (murein5px3p) (periplasm) | H2O + Two disacharide linked murein units, pentapeptide corsslinked tripeptide (A2pm->A2pm) (middle of chain) → Two linked disacharide pentapeptide and tripeptide murein units (uncrosslinked, middle of chain) | periplasm | - | WP_076449135.1 or WP_076451536.1 or WP_076451616.1 or WP_076452715.1 or WP_084566634.1 | -
Murein lytic transglycosylase (murein4p3p) (periplasm) | Two linked disacharide tetrapeptide and tripeptide murein units (uncrosslinked, middle of chain) → N-Acetyl-D-glucosamine(anhydrous)N-Acetylmuramyl-tripeptide + N-Acetyl-D-glucosamine(anhydrous)N-Acetylmuramyl-tetrapeptide | periplasm | - | - | -
N-Acetyl-D-glucosamine(anhydrous)N-Acetylmuramyl-tripeptide amidase (periplasm) | N-Acetyl-D-glucosamine(anhydrous)N-Acetylmuramyl-tripeptide + H2O → L-alanine-D-glutamate-meso-2,6-diaminoheptanedioate + N-Acetyl-D-glucosamine(anhydrous)N-Acetylmuramic acid | periplasm | - | WP_076449519.1 or WP_076452265.1 | -
Tripeptide (LalaDgluMdap) transport via ABC system (periplasm) | ATP [cytosol] + H2O [cytosol] + L-alanine-D-glutamate-meso-2,6-diaminoheptanedioate [periplasm] → L-alanine-D-glutamate-meso-2,6-diaminoheptanedioate [cytosol] + ADP [cytosol] + H+ [cytosol] + Phosphate [cytosol] | several | - | - | -

Genes: WP_076448874.1, WP_076449519.1, WP_076452265.1, WP_076451622.1, WP_076451325.1, WP_076452516.1, WP_076449135.1, WP_076451536.1, WP_076451616.1, WP_076452715.1, WP_084566634.1, WP_076451816.1

Subsystem: Murein Recycling